Growth and developmental processes

Organism: Citrus clementina
Source: Plant Reactome R-CCL-9030769; GO: developmental process (GO:0032502)

Inferred computationally, by protein orthology, from the curated rice pathway; names of forms and residue numbers follow that pathway's proteins.

Contains the pathways:
- Reproductive structure development
- Vegetative structure development

Members (sub-pathways included) (157): CICLE_v10003220mg, CICLE_v10006600mg, CICLE_v100077872mg, CICLE_v10013412mg, CICLE_v10014775mg, CICLE_v100185902mg, CICLE_v100212822mg, CICLE_v100253982mg, LOC18031625, LOC18031960, LOC18032043, LOC18032360, LOC18032469, LOC18032669, LOC18033124, LOC18033158, LOC18033373, LOC18033413, LOC18034165, LOC18034415, LOC18034666, LOC18034953, LOC18035006, LOC18035026, LOC18035057, LOC18035119, LOC18035135, LOC18035487, LOC18035516, LOC18035603, LOC18035868, LOC18036366, LOC18036454, LOC18036629, LOC18036966, LOC18037144, LOC18037216, LOC18037260, LOC18037418, LOC18037467, LOC18037686, LOC18037767, LOC18037867, LOC18038032, LOC18038088, LOC18038183, LOC18038381, LOC18038535, LOC18038692, LOC18038757, LOC18039094, LOC18039148, LOC18039286, LOC18039325, LOC18039368, LOC18039453, LOC18039885, LOC18039926, LOC18039933, LOC18039991, LOC18040264, LOC18040272, LOC18040424, LOC18040484, LOC18040508, LOC18040560, LOC18041214, LOC18041588, LOC18041635, LOC18041849, LOC18041917, LOC18041951, LOC18042281, LOC18042398, LOC18042441, LOC18042469, LOC18042615, LOC18042751, LOC18042843, LOC18042933, LOC18043316, LOC18043439, LOC18043475, LOC18043765, LOC18043851, LOC18044123, LOC18044251, LOC18044283, LOC18044744, LOC18045311, LOC18045480, LOC18045711, LOC18045713, LOC18045742, LOC18046077, LOC18046344, LOC18046549, LOC18046884, LOC18046914, LOC18046960, LOC18047002, LOC18047157, LOC18047158, LOC18047383, LOC18047447, LOC18047683, LOC18047922, LOC18047949, LOC18047981, LOC18048103, LOC18048172, LOC18048324, LOC18048380, LOC18048608, LOC18048737, LOC18048820, LOC18048822, LOC18049325, LOC18049473, LOC18049678, LOC18050160, LOC18050165, LOC18050277, LOC18050526, LOC18050607, LOC18050666, LOC18050748, LOC18051251, LOC18051387, LOC18051444, LOC18051483, LOC18051575, LOC18051626, LOC18051923, LOC18051958, LOC18052397, LOC18052531, LOC18052689, LOC18052751, LOC18052841, LOC18053260, LOC18053390, LOC18053441, LOC18053498, LOC18053592, LOC18053783, LOC18053986, LOC18054083, LOC18054294, LOC18054361, LOC18054953, LOC18055214, LOC18055379, LOC18055632, LOC18055755, LOC18055774, LOC18055782